Thiamine diphosphate biosynthesis in Dyadobacter luteus

Class: Cofactor biosynthesis. Proteins placed by automatic annotation (unreviewed entries).

Sub-pathway: 4-methyl-5-(2-phosphoethyl)-thiazole from 5-(2-hydroxyethyl)-4-methylthiazole
Step 1 of 1: hydroxyethylthiazole kinase (EC 2.7.1.50). Genes: thiM (DSL64_22555, A0A3D8Y5Q4)
  5-(2-hydroxyethyl)-4-methylthiazole + ATP = 4-methyl-5-(2-phosphooxyethyl)-thiazole + ADP + H(+) [RHEA:24212]

Sub-pathway: thiamine phosphate from 4-amino-2-methyl-5-diphosphomethylpyrimidine and 4-methyl-5-(2-phosphoethyl)-thiazole
Step 1 of 1: thiamine phosphate synthase (EC 2.5.1.3). Genes: thiE (DSL64_07355, A0A3D8YE18)
  4-methyl-5-(2-phosphooxyethyl)-thiazole + 4-amino-2-methyl-5-(diphosphooxymethyl)pyrimidine + H(+) = thiamine phosphate + diphosphate [RHEA:22328]
  2-(2-carboxy-4-methylthiazol-5-yl)ethyl phosphate + 4-amino-2-methyl-5-(diphosphooxymethyl)pyrimidine + 2 H(+) = thiamine phosphate + CO2 + diphosphate [RHEA:47848]
  2-[(2R,5Z)-2-carboxy-4-methylthiazol-5(2H)-ylidene]ethyl phosphate + 4-amino-2-methyl-5-(diphosphooxymethyl)pyrimidine + 2 H(+) = thiamine phosphate + CO2 + diphosphate [RHEA:47844]
Step 1 of 1: thiamine phosphate synthase (EC 2.5.1.3). Genes: thiE (DSL64_22550, A0A3D8Y5P2)
  2-(2-carboxy-4-methylthiazol-5-yl)ethyl phosphate + 4-amino-2-methyl-5-(diphosphooxymethyl)pyrimidine + 2 H(+) = thiamine phosphate + CO2 + diphosphate [RHEA:47848]
  2-[(2R,5Z)-2-carboxy-4-methylthiazol-5(2H)-ylidene]ethyl phosphate + 4-amino-2-methyl-5-(diphosphooxymethyl)pyrimidine + 2 H(+) = thiamine phosphate + CO2 + diphosphate [RHEA:47844]
  4-methyl-5-(2-phosphooxyethyl)-thiazole + 4-amino-2-methyl-5-(diphosphooxymethyl)pyrimidine + H(+) = thiamine phosphate + diphosphate [RHEA:22328]

Sub-pathway: thiamine diphosphate from thiamine phosphate
Step 1 of 1: thiamine-phosphate kinase (EC 2.7.4.16). Genes: thiL (DSL64_20095, A0A3D8Y6Y8)
  thiamine phosphate + ATP = thiamine diphosphate + ADP [RHEA:15913]

Not placed at a step:
Member: phosphomethylpyrimidine synthase (EC 4.1.99.17). Genes: thiC (DSL64_07365, A0A3D8YDY5)
  5-amino-1-(5-phospho-beta-D-ribosyl)imidazole + S-adenosyl-L-methionine = 4-amino-2-methyl-5-(phosphooxymethyl)pyrimidine + CO + 5'-deoxyadenosine + formate + L-methionine + 3 H(+) [RHEA:24840]
Member: thiazole synthase (EC 2.8.1.10). Genes: thiG (DSL64_07350, A0A3D8YDZ9)
  [ThiS sulfur-carrier protein]-C-terminal-Gly-aminoethanethioate + 2-iminoacetate + 1-deoxy-D-xylulose 5-phosphate = [ThiS sulfur-carrier protein]-C-terminal Gly-Gly + 2-[(2R,5Z)-2-carboxy-4-methylthiazol-5(2H)-ylidene]ethyl phosphate + 2 H2O + H(+) [RHEA:26297]
Member: aminopyrimidine aminohydrolase (EC 3.5.99.2). Genes: tenA (DSL64_22540, A0A3D8Y715)
  4-amino-5-aminomethyl-2-methylpyrimidine + H2O = 4-amino-5-hydroxymethyl-2-methylpyrimidine + NH4(+) [RHEA:31799]
  thiamine + H2O = 5-(2-hydroxyethyl)-4-methylthiazole + 4-amino-5-hydroxymethyl-2-methylpyrimidine + H(+) [RHEA:17509]
